# Arachidonic acid metabolism - Labeo rohita (rohu)
KEGG pathway lroh00590
Organism: Labeo rohita (rohu) (Eukaryotes > Animals > Fishes > Cypriniformes)
Derived from the reference map by orthology, which does not show that the pathway is active here.
Class: Metabolism > Lipid metabolism

Reactions
- Phosphatidylcholine <=> Arachidonate. Phosphatidylcholine + H2O <=> 1-Acyl-sn-glycero-3-phosphocholine + Arachidonate (R01317, EC 3.1.1.4). Catalysed by secretory phospholipase A2: pla2g10 (127163243), 127169286, 127169287, pla2g12a (127169676), 127169701, pla2g3 (127171521), pla2g12b (127175373), proca1 (127177762); phospholipase B1, membrane-associated: plb1 (127179284), si:dkey-177p2.18 (127183118); cytosolic phospholipase A2: 127157537, 127158235, 127158265, 127158631, 127158929, 127158936, 127158970, 127158974, 127160695, 127161098, 127165244, 127165245, 127165246, 127179630, pla2g4aa (127179819), pla2g4ab (127182996); calcium-independent phospholipase A2: pla2g6 (127153886); HRAS-like suppressor 3: 127176146.
- Arachidonate => Prostaglandin G2. Arachidonate + 2 Oxygen <=> Prostaglandin G2 (R01590, EC 1.14.99.1). Catalysed by prostaglandin-endoperoxide synthase 1: ptgs1 (127165974); prostaglandin-endoperoxide synthase 2: ptgs2a (127180465), ptgs2b (127182997).
- Prostaglandin G2 => Prostaglandin H2. Prostaglandin H2 + Acceptor + H2O <=> Prostaglandin G2 + Reduced acceptor (R00073, EC 1.14.99.1). Catalysed by prostaglandin-endoperoxide synthase 1: ptgs1; prostaglandin-endoperoxide synthase 2: ptgs2a, ptgs2b.
- Prostaglandin F2alpha => 15-Keto-prostaglandin F2alpha. Prostaglandin F2alpha + NAD+ <=> 15-Keto-prostaglandin F2alpha + NADH + H+ (R02683, EC 1.1.1.141). Catalysed by 15-hydroxyprostaglandin dehydrogenase (NAD): zgc:56585 (127152729), hpgd (127163110), 127165432.
- Prostaglandin H2 <=> Prostaglandin E2 (R02265, EC 5.3.99.3). Catalysed by microsomal prostaglandin-E synthase 2: ptgesl (127169509); microsomal prostaglandin-E synthase 1: ptges (127166143); cytosolic prostaglandin-E synthase: ptges3b (127154607), ptges3a (127155132).
- Prostaglandin E2 => (5Z,13E)-11alpha-Hydroxy-9,15-dioxoprost-5,13-dienoate. Prostaglandin E2 + NAD+ <=> (5Z,13E)-11alpha-Hydroxy-9,15-dioxoprost-5,13-dienoate + NADH + H+ (R02580, EC 1.1.1.141). Catalysed by 15-hydroxyprostaglandin dehydrogenase (NAD): zgc:56585, hpgd, 127165432.
- (5Z,13E)-11alpha-Hydroxy-9,15-dioxoprost-5,13-dienoate => (5Z)-11alpha-Hydroxy-9,15-dioxoprostanoate. (5Z)-11alpha-Hydroxy-9,15-dioxoprostanoate + NAD+ <=> (5Z,13E)-11alpha-Hydroxy-9,15-dioxoprost-5,13-dienoate + NADH + H+ (R04556, EC 1.3.1.48). Catalysed by prostaglandin reductase 1: ptgr1.2 (127168872), ptgr1.1 (127168873); prostaglandin reductase 2: ptgr2 (127179434).
- (5Z,13E)-11alpha-Hydroxy-9,15-dioxoprost-5,13-dienoate => (5Z)-11alpha-Hydroxy-9,15-dioxoprostanoate. (5Z)-11alpha-Hydroxy-9,15-dioxoprostanoate + NADP+ <=> (5Z,13E)-11alpha-Hydroxy-9,15-dioxoprost-5,13-dienoate + NADPH + H+ (R04557, EC 1.3.1.48). Catalysed by prostaglandin reductase 1: ptgr1.2, ptgr1.1; prostaglandin reductase 2: ptgr2.
- Prostaglandin E2 => Prostaglandin F2alpha. Prostaglandin F2alpha + NADP+ <=> Prostaglandin E2 + NADPH + H+ (R02581, EC 1.1.1.184, 1.1.1.189). Catalysed by carbonyl reductase 1: cbr1l (127152301), cbr1 (127164852).
- Prostaglandin H2 <=> Prostaglandin D2 (R02266, EC 5.3.99.2). Catalysed by prostaglandin-H2 D-isomerase: 127155595, zgc:153704 (127166179), 127179580.
- Prostaglandin H2 <=> Prostaglandin I2 (R02267, EC 5.3.99.4). Catalysed by prostacyclin synthase: ptgis (127166405).
- Prostaglandin H2 <=> Thromboxane A2 (R02268, EC 5.3.99.5). Catalysed by thromboxane-A synthase: tbxas1 (127180518).
- 15(S)-HPETE => (15S)-15-Hydroxy-5,8,11-cis-13-trans-eicosatetraenoate. 2 Glutathione + 15(S)-HPETE <=> Glutathione disulfide + (15S)-15-Hydroxy-5,8,11-cis-13-trans-eicosatetraenoate + H2O (R07035, EC 1.11.1.12). Catalysed by phospholipid-hydroperoxide glutathione peroxidase: gpx4a (127154036), gpx4b (127178548).
- 15(S)-HPETE <=> 15H-11,12-EETA (R07042, EC 1.14.14.1). Catalysed by cytochrome P450 family 2 subfamily J: 127182754.
- 15H-11,12-EETA => 11,12,15-THETA. 15H-11,12-EETA + H2O <=> 11,12,15-THETA (R07044, EC 1.14.14.1). Catalysed by cytochrome P450 family 2 subfamily J: 127182754.
- 15(S)-HPETE <=> 11H-14,15-EETA (R07043, EC 1.14.14.1). Catalysed by cytochrome P450 family 2 subfamily J: 127182754.
- 11H-14,15-EETA => 11,14,15-THETA. 11H-14,15-EETA + H2O <=> 11,14,15-THETA (R07045, EC 1.14.14.1). Catalysed by cytochrome P450 family 2 subfamily J: 127182754.
- Arachidonate => 5(S)-HPETE. Arachidonate + Oxygen <=> 5(S)-HPETE (R01595, EC 1.13.11.34). Catalysed by arachidonate 5-lipoxygenase: 127160167, alox5a (127175177).
- 5(S)-HPETE => Leukotriene A4. 5(S)-HPETE <=> Leukotriene A4 + H2O (R03058, EC 1.13.11.34). Catalysed by arachidonate 5-lipoxygenase: 127160167, alox5a.
- Leukotriene A4 => Leukotriene B4. Leukotriene A4 + H2O <=> Leukotriene B4 (R03057, EC 3.3.2.6). Catalysed by leukotriene-A4 hydrolase: lta4h (127164140).
- Leukotriene B4 => 12-Keto-leukotriene B4. Leukotriene B4 + NAD+ <=> 12-Keto-leukotriene B4 + H+ + NADH (R03863, EC 1.3.1.48). Catalysed by prostaglandin reductase 1: ptgr1.2, ptgr1.1; prostaglandin reductase 2: ptgr2.
- Leukotriene B4 => 12-Keto-leukotriene B4. Leukotriene B4 + NADP+ <=> 12-Keto-leukotriene B4 + H+ + NADPH (R03864, EC 1.3.1.48). Catalysed by prostaglandin reductase 1: ptgr1.2, ptgr1.1; prostaglandin reductase 2: ptgr2.
- Leukotriene A4 => Leukotriene C4. Leukotriene A4 + Glutathione <=> Leukotriene C4 (R03059, EC 4.4.1.20). Catalysed by leukotriene-C4 synthase: ltc4s (127161697).
- Leukotriene C4 => Leukotriene D4. Leukotriene C4 + H2O <=> Leukotriene D4 + L-Glutamate (R09875, EC 3.4.19.14). Catalysed by gamma-glutamyltranspeptidase / glutathione hydrolase / leukotriene-C4 hydrolase: 127158163, 127158256, ggt1a (127169848), ggt5a (127170264), 127170890, ggt5b (127172132), ggt1b (127172312).
- 5(S)-HPETE => 5(S)-HETE. 2 Glutathione + 5(S)-HPETE <=> Glutathione disulfide + 5(S)-HETE + H2O (R07034, EC 1.11.1.12). Catalysed by phospholipid-hydroperoxide glutathione peroxidase: gpx4a, gpx4b.
- Arachidonate => 12(S)-HPETE. Arachidonate + Oxygen <=> 12(S)-HPETE (R01596, EC 1.13.11.31). Catalysed by arachidonate 12-lipoxygenase: alox12 (127167780).
- 12(S)-HPETE <=> Hepoxilin A3 (R07039, EC 5.4.4.7). Catalysed by hydroperoxy icosatetraenoate dehydratase/isomerase: si:dkey-17e16.9 (127152701).
- 12(S)-HPETE <=> Hepoxilin B3 (R07040, EC 5.4.4.7). Catalysed by hydroperoxy icosatetraenoate dehydratase/isomerase: si:dkey-17e16.9.
- 12(S)-HPETE => 12(S)-HETE. 2 Glutathione + 12(S)-HPETE <=> Glutathione disulfide + 12(S)-HETE + H2O (R13043, EC 1.11.1.12). Catalysed by phospholipid-hydroperoxide glutathione peroxidase: gpx4a, gpx4b.
- 12(S)-HPETE => 12-OxoETE. 12(S)-HPETE <=> 12-OxoETE + H2O (R13045, EC 4.2.1.152). Catalysed by hydroperoxy icosatetraenoate dehydratase/isomerase: si:dkey-17e16.9.
- 12(R)-HPETE => 12-OxoETE. 12(R)-HPETE <=> 12-OxoETE + H2O (R13044, EC 4.2.1.152). Catalysed by hydroperoxy icosatetraenoate dehydratase/isomerase: si:dkey-17e16.9.
- Arachidonate => 20-HETE. Arachidonate + [Reduced NADPH---hemoprotein reductase] + Oxygen <=> 20-HETE + [Oxidized NADPH---hemoprotein reductase] + H2O (R07041, EC 1.14.14.80). Catalysed by long-chain fatty acid omega-monooxygenase: cyp2u1 (127170671).
- Arachidonate => 19(S)-HETE. Arachidonate + [Reduced NADPH---hemoprotein reductase] + Oxygen <=> 19(S)-HETE + [Oxidized NADPH---hemoprotein reductase] + H2O (R07046, EC 1.14.14.1, 1.14.14.80). Catalysed by cytochrome P450 family 2 subfamily J: 127182754; long-chain fatty acid omega-monooxygenase: cyp2u1.
- Arachidonate => 14,15-EET. Arachidonate + Oxygen + NADPH + H+ <=> 14,15-EET + NADP+ + H2O (R07048, EC 1.14.14.1). Catalysed by cytochrome P450 family 2 subfamily J: 127182754.
- 14,15-EET => 14,15-DHET. 14,15-EET + H2O <=> 14,15-DHET (R07108, EC 3.3.2.10). Catalysed by soluble epoxide hydrolase / lipid-phosphate phosphatase: ephx2 (127179837).
- Arachidonate => 11,12-EET. Arachidonate + Oxygen + NADPH + H+ <=> 11,12-EET + NADP+ + H2O (R07050, EC 1.14.14.1). Catalysed by cytochrome P450 family 2 subfamily J: 127182754.
- 11,12-EET => 11,12-DHET. 11,12-EET + H2O <=> 11,12-DHET (R07109, EC 3.3.2.10). Catalysed by soluble epoxide hydrolase / lipid-phosphate phosphatase: ephx2.
- Arachidonate => 8,9-EET. Arachidonate + Oxygen + NADPH + H+ <=> 8,9-EET + NADP+ + H2O (R07051, EC 1.14.14.1). Catalysed by cytochrome P450 family 2 subfamily J: 127182754.
- 8,9-EET => 8,9-DHET. 8,9-EET + H2O <=> 8,9-DHET (R07110, EC 3.3.2.10). Catalysed by soluble epoxide hydrolase / lipid-phosphate phosphatase: ephx2.
- Arachidonate => 5,6-EET. Arachidonate + Oxygen + NADPH + H+ <=> 5,6-EET + NADP+ + H2O (R07052, EC 1.14.14.1). Catalysed by cytochrome P450 family 2 subfamily J: 127182754.
- 5,6-EET => 5,6-DHET. 5,6-EET + H2O <=> 5,6-DHET (R07111, EC 3.3.2.10). Catalysed by soluble epoxide hydrolase / lipid-phosphate phosphatase: ephx2.
